Organism: Adlercreutzia muris. Proteins placed by automatic annotation (unreviewed entries).

Sub-pathway: L-leucine from 3-methyl-2-oxobutanoate
Step 1 of 4: 2-isopropylmalate synthase (EC 2.3.3.13). Genes: leuA (F8D48_03325, A0A7C8BVF3)
  3-methyl-2-oxobutanoate + acetyl-CoA + H2O = (2S)-2-isopropylmalate + CoA + H(+) [RHEA:21524]
Step 2 of 4: 3-isopropylmalate dehydratase (EC 4.2.1.33). Genes: leuD (F8D48_05300, A0A7C8FWT6), leuC (F8D48_05295, A0A7C8FX35)
  (2R,3S)-3-isopropylmalate = (2S)-2-isopropylmalate [RHEA:32287]
Step 3 of 4: 3-isopropylmalate dehydrogenase (EC 1.1.1.85). Genes: leuB (F8D48_05305, A0A7C8FZF6)
  (2R,3S)-3-isopropylmalate + NAD(+) = 4-methyl-2-oxopentanoate + CO2 + NADH [RHEA:32271]

Pathway: L-leucine biosynthesis (amino-acid biosynthesis) in Adlercreutzia muris.
